Organism: Salidesulfovibrio onnuriiensis IOR2, genome GCF_008001235.1 (Thermodesulfobacteriota); 7 of 12 orthologous groups of one pathway present.

- ribA, GTP cyclohydrolase II (COG0807; EC 3.5.4.25): FGL65_RS15980 (WP_147822253.1, 405 aa)
- RibD1, Diaminohydroxyphosphoribosylaminopyrimidine deaminase (COG0117; EC 3.5.4.26): FGL65_RS15925 (WP_250645517.1, 384 aa)
- RibD2, 5-amino-6-(5-phosphoribosylamino)uracil reductase (COG1985; EC 1.1.1.193): FGL65_RS15925 (WP_250645517.1, 384 aa)
- RibB, 3,4-dihydroxy-2-butanone 4-phosphate synthase (COG0108; EC 4.1.99.12): FGL65_RS03220 (WP_147819625.1, 214 aa), FGL65_RS15980 (WP_147822253.1, 405 aa)
- RibE, 6,7-dimethyl-8-ribityllumazine synthase (COG0054; EC 2.5.1.78): FGL65_RS15985 (WP_147822254.1, 156 aa)
- RibC, Riboflavin synthase (COG0307; EC 2.5.1.9): FGL65_RS15945 (WP_147822248.1, 219 aa)
- RibF1, FAD synthase (COG0196; EC 2.7.7.2): FGL65_RS07145 (WP_147820498.1, 325 aa)
Not found in this genome: gch3 (COG2429), ArfB (COG1402), RibCA (COG1731), RifK (COG1339), RibL (COG0615)

Pathway or system: Riboflavin/FAD biosynthesis.
